Pathway: Ether lipid metabolism - Luteibacter rhizovicinus DSM 16549
KEGG pathway lrz00565
Organism: Luteibacter rhizovicinus DSM 16549 (Prokaryotes > Bacteria > other Gammaproteobacteria > Luteibacter)
Genes are placed on KEGG's reference pathway by orthology. The organism may not use every step.
Class: Metabolism > Lipid metabolism

[Reactions]
  O-1-Alk-1-enyl-2-acyl-sn-glycero-3-phosphoethanolamine => 1-(1-Alkenyl)-sn-glycero-3-phosphoethanolamine. O-1-Alk-1-enyl-2-acyl-sn-glycero-3-phosphoethanolamine + H2O <=> 1-(1-Alkenyl)-sn-glycero-3-phosphoethanolamine + Carboxylate (R07379, EC 3.1.1.4). Catalysed by phospholipase A1/A2: BJI69_00585.
  O-1-Alk-1-enyl-2-acyl-sn-glycero-3-phosphoethanolamine => 1-Alkenyl-2-acylglycerol. O-1-Alk-1-enyl-2-acyl-sn-glycero-3-phosphoethanolamine + H2O <=> 1-Alkenyl-2-acylglycerol + Ethanolamine phosphate (R07381, EC 3.1.4.3). Catalysed by phospholipase C: BJI69_18305, BJI69_15400, BJI69_12420.
  1-Radyl-2-acyl-sn-glycero-3-phosphocholine => 1-Organyl-2-lyso-sn-glycero-3-phosphocholine. 1-Radyl-2-acyl-sn-glycero-3-phosphocholine + H2O <=> 1-Organyl-2-lyso-sn-glycero-3-phosphocholine + Carboxylate (R07387, EC 3.1.1.4). Catalysed by phospholipase A1/A2: BJI69_00585.
